Organism: Ananas comosus
Source: MapMan bin assignment (PLAZA 5.0)

Genes assigned to this bin (2):
- Aco016793
- Aco021881

MapMan bin: Photosynthesis > photophosphorylation > cytochrome b6/f complex > component PetG/V
Identifier: 1.1.2.5
Parent bin: Photosynthesis > photophosphorylation > cytochrome b6/f complex
